Organism: Tripterygium wilfordii
Source: MapMan bin assignment (PLAZA 5.0)

Genes assigned to this bin (39):
TWI12G0471, TWI12G1049, TWI12G1195, TWI14G0326, TWI14G1097, TWI14G1160, TWI15G0373, TWI18G1401, TWI23G0129, TWI23G0307, TWI23G0691, TWI23G0746, TWI32G0521, TWI34G1013, TWI34G1754, TWI36G1158, TWI38G0295, TWI38G0578, TWI38G1113, TWI38G2279, TWI38G2399, TWI39G0899, TWI39G1109, TWI39G1249, TWI53G0212,
TWI53G0912, TWI56G0211, TWI56G0321, TWI56G1368, TWI59G0548, TWI59G1417, TWI60G0126, TWI60G0465, TWI63G0396, TWI63G0625, TWI73G1297, TWI74G0036, TWI74G0297, TWI77G0318

MapMan bin: Protein modification > phosphorylation > TKL protein kinase superfamily > protein kinase (LRR-XI)
Identifier: 18.4.1.11
Parent bin: Protein modification > phosphorylation > TKL protein kinase superfamily
